Organism: Cucumis sativus
Source: MapMan bin assignment (MapMan store resource 536)

Component (1):
csav3_6g040600

Component (1):
csav3_2g011370

MapMan bin: Nucleotide metabolism > purines > catabolism > NSH1-NSH2 nucleoside hydrolase heterodimer
Identifier: 6.1.5.3
Parent bin: Nucleotide metabolism > purines > catabolism
Child terms with annotated genes: Nucleotide metabolism > purines > catabolism > NSH1-NSH2 nucleoside hydrolase heterodimer > component NSH1 (1); Nucleotide metabolism > purines > catabolism > NSH1-NSH2 nucleoside hydrolase heterodimer > component NSH2 (1)
